Vitamin A metabolism in Yersinia enterocolitica subsp palearctica YE P4
Subsystem of AGORA2 Yersinia enterocolitica subsp palearctica YE P4, a genome-scale metabolic model of Yersinia enterocolitica subsp palearctica YE P4, version 2.01. It holds 4 reactions and 5 genes.

reaction | equation | compartment | EC | gene rule | PMID
RDH1: Retinol Dehydrogenase (All-Trans) | NAD+ + All-trans-Retinol <-> H+ + NADH + All-trans-Retinal | cytosol | 1.1.1.1, 1.1.1.105 | WP_005159767.1 or YEP4_RS14925 | -
RETI1: Retinol Isomerase (11-Cis) | All-trans-Retinol <-> 11-cis-retinol | cytosol | 5.2.1.7 | WP_005165340.1 | -
HMR_6671: Long-Chain-Alcohol O-Fatty-Acyltransferase | Palmitoyl-CoA (n-C16:0CoA) + 11-cis-retinol <-> 11-Cis-Retinyl-Palmitate + CoA | cytosol | 2.3.1.75, 2.3.1.76, 2.3.1.135 | WP_005159185.1 or YEP4_RS18970 | -
RTNLAT: Acyl-CoA:retinol O-acyltransferase | Acyl coenzyme A + All-trans-Retinol <-> Retinyl Ester + CoA + H+ | cytosol | - | WP_005159185.1 or YEP4_RS18970 | -